Styrene degradation in Ixodes scapularis
Subsystem of Path2Models BMID000000141929, a genome-scale metabolic model of Ixodes scapularis. It holds 3 reactions and 4 genes.
The model assigns no subsystems; reactions are grouped by the KEGG pathway of their KEGG reaction, so a group may be only a fragment of its pathway. Arrows are two-way because the pipeline did not curate directions.

1. 4-Maleylacetoacetate cis-trans-isomerase, EC 5.2.1.2
   4-maleylacetoacetate ⇌ 4-fumarylacetoacetate(2-)  (intracellular)
   Genes: IscW_ISCW023198
   KEGG R03181

2. 4-fumarylacetoacetate fumarylhydrolase, EC 3.7.1.2
   H2O + 4-fumarylacetoacetate(2-) ⇌ H(+) + acetoacetate + fumarate(2-)  (intracellular)
   Genes: IscW_ISCW020196
   KEGG R01364

3. Homogentisate:oxygen 1,2-oxidoreductase (decyclizing), EC 1.13.11.5
   H(+) + 4-maleylacetoacetate ⇌ homogentisate + dioxygen  (intracellular)
   Genes: IscW_ISCW002204 or IscW_ISCW004334
   KEGG R02519